A KEGG organism pathway
Organism: Citrobacter arsenatis (Prokaryotes > Bacteria > Enterobacteria > Citrobacter)
Derived from the reference map by orthology, which does not show that the pathway is active here.

[Reaction sequence 1]
Step 1: GTP => 2,5-Diamino-6-(5-phospho-D-ribosylamino)pyrimidin-4(3H)-one. GTP + 4 H2O <=> Formate + 2,5-Diamino-6-(5-phospho-D-ribosylamino)pyrimidin-4(3H)-one + 2 Orthophosphate (R00425, EC 3.5.4.25). Catalysed by GTP cyclohydrolase II: ribA (E1B03_14295).
Step 2: 2,5-Diamino-6-(5-phospho-D-ribosylamino)pyrimidin-4(3H)-one => 5-Amino-6-(5'-phosphoribosylamino)uracil. 2,5-Diamino-6-(5-phospho-D-ribosylamino)pyrimidin-4(3H)-one + H2O <=> 5-Amino-6-(5'-phosphoribosylamino)uracil + Ammonia (R03459, EC 3.5.4.26). Catalysed by diaminohydroxyphosphoribosylaminopyrimidine deaminase / 5-amino-6-(5-phosphoribosylamino)uracil reductase: ribD (E1B03_06785).
Step 3: 5-Amino-6-(5'-phosphoribosylamino)uracil => 5-Amino-6-(5'-phospho-D-ribitylamino)uracil. 5-Amino-6-(5'-phospho-D-ribitylamino)uracil + NADP+ <=> 5-Amino-6-(5'-phosphoribosylamino)uracil + NADPH + H+ (R03458, EC 1.1.1.193). Catalysed by diaminohydroxyphosphoribosylaminopyrimidine deaminase / 5-amino-6-(5-phosphoribosylamino)uracil reductase: ribD.
Step 4: 5-Amino-6-(5'-phospho-D-ribitylamino)uracil => 5-Amino-6-(1-D-ribitylamino)uracil. 5-Amino-6-(5'-phospho-D-ribitylamino)uracil + H2O <=> 5-Amino-6-(1-D-ribitylamino)uracil + Orthophosphate (R07280, EC 3.1.3.104). Catalysed by FMN hydrolase / 5-amino-6-(5-phospho-D-ribitylamino)uracil phosphatase: E1B03_09435; FMN hydrolase / 5-amino-6-(5-phospho-D-ribitylamino)uracil phosphatase: yigB (E1B03_01440).
Step 5: New starting compound: D-Ribulose 5-phosphate => L-3,4-Dihydroxybutan-2-one 4-phosphate. D-Ribulose 5-phosphate <=> L-3,4-Dihydroxybutan-2-one 4-phosphate + Formate (R07281, EC 4.1.99.12). Catalysed by 3,4-dihydroxy 2-butanone 4-phosphate synthase: ribB (E1B03_22530).
Step 6: 5-Amino-6-(1-D-ribitylamino)uracil + L-3,4-Dihydroxybutan-2-one 4-phosphate => 6,7-Dimethyl-8-(D-ribityl)lumazine. 5-Amino-6-(1-D-ribitylamino)uracil + L-3,4-Dihydroxybutan-2-one 4-phosphate <=> 6,7-Dimethyl-8-(D-ribityl)lumazine + 2 H2O + Orthophosphate (R04457, EC 2.5.1.78). Catalysed by 6,7-dimethyl-8-ribityllumazine synthase: ribE (E1B03_06790).
Step 7: 6,7-Dimethyl-8-(D-ribityl)lumazine => Riboflavin. 2 6,7-Dimethyl-8-(D-ribityl)lumazine <=> Riboflavin + 5-Amino-6-(1-D-ribitylamino)uracil (R00066, EC 2.5.1.9). Catalysed by riboflavin synthase: E1B03_12505.
Step 8: Riboflavin => FMN. ATP + Riboflavin <=> ADP + FMN (R00549, EC 2.7.1.26). Catalysed by riboflavin kinase / FMN adenylyltransferase: ribF (E1B03_04630).
Step 9: FMN => FAD. ATP + FMN <=> Diphosphate + FAD (R00161, EC 2.7.7.2). Catalysed by riboflavin kinase / FMN adenylyltransferase: ribF.

[Further reactions]
* FMN => Riboflavin. FMN + H2O <=> Riboflavin + Orthophosphate (R00548, EC 3.1.3.102, 3.1.3.2). Catalysed by acid phosphatase (class B): aphA (E1B03_02735); FMN hydrolase / 5-amino-6-(5-phospho-D-ribitylamino)uracil phosphatase: E1B03_09435; FMN hydrolase / 5-amino-6-(5-phospho-D-ribitylamino)uracil phosphatase: yigB.
* Riboflavin => Reduced riboflavin. Reduced riboflavin + NADP+ <=> Riboflavin + NADPH + H+ (R05707, EC 1.5.1.41). Catalysed by NAD(P)H-flavin reductase: E1B03_01575.
* FMN => Reduced FMN. Reduced FMN + NAD+ <=> FMN + NADH + H+ (R05705, EC 1.5.1.41). Catalysed by NAD(P)H-flavin reductase: E1B03_01575.
* Dimethylallyl phosphate + Reduced FMN => Prenylated FMNH2. Dimethylallyl phosphate + Reduced FMN <=> Prenylated FMNH2 + Orthophosphate (R11225, EC 2.5.1.129). Catalysed by flavin prenyltransferase: E1B03_18490, E1B03_21015.
* FMN => Reduced FMN. Reduced FMN + NADP+ <=> FMN + NADPH + H+ (R05706, EC 1.5.1.38). Catalysed by FMN reductase: ssuE (E1B03_09825).
* Riboflavin => Reduced riboflavin. Reduced riboflavin + NAD+ <=> Riboflavin + NADH + H+ (R09750, EC 1.5.1.41). Catalysed by NAD(P)H-flavin reductase: E1B03_01575.
* Dimethylallyl diphosphate => Dimethylallyl phosphate. Dimethylallyl diphosphate + H2O <=> Dimethylallyl phosphate + Orthophosphate (R12896, EC 3.6.1.-). Catalysed by ADP-ribose diphosphatase: E1B03_22475.
* Prenol => Dimethylallyl phosphate. Prenol + ATP <=> Dimethylallyl phosphate + ADP (R12897, EC 2.7.1.-). Catalysed by hydroxyethylthiazole kinase: thiM (E1B03_17365).

Name of this pathway: Riboflavin metabolism - Citrobacter arsenatis
KEGG pathway cars00740
Class: Metabolism > Metabolism of cofactors and vitamins

[Modules complete in this genome]
* Riboflavin biosynthesis, plants and bacteria, GTP => riboflavin/FMN/FAD (M00125)
